Organism: Saccharopolyspora flava. Proteins placed by automatic annotation (unreviewed entries).

Sub-pathway: AMP from IMP
Step 1 of 2: adenylosuccinate synthase (EC 6.3.4.4). Genes: purA (SAMN05660874_03878, A0A1I6TCT3)
  IMP + L-aspartate + GTP = N(6)-(1,2-dicarboxyethyl)-AMP + GDP + phosphate + 2 H(+) [RHEA:15753]
Step 2 of 2: adenylosuccinate lyase (EC 4.3.2.2). Genes: SAMN05660874_03893 (A0A1I6TD29)
  N(6)-(1,2-dicarboxyethyl)-AMP = fumarate + AMP [RHEA:16853]
  (2S)-2-[5-amino-1-(5-phospho-beta-D-ribosyl)imidazole-4-carboxamido]succinate = 5-amino-1-(5-phospho-beta-D-ribosyl)imidazole-4-carboxamide + fumarate [RHEA:23920]

Pathway: AMP biosynthesis via de novo pathway (purine metabolism) in Saccharopolyspora flava.
